Organism: Oryza sativa Japonica Group
Source: MapMan bin assignment (MapMan store resource 541)

Genes assigned to this bin (8):
- LOC107276423 (hydroxyproline O-galactosyltransferase GALT2)
- LOC4326981 (hydroxyproline O-galactosyltransferase GALT3)
- LOC4334478 (hydroxyproline O-galactosyltransferase GALT6)
- LOC4334481 (hydroxyproline O-galactosyltransferase GALT6)
- LOC4342643 (hydroxyproline O-galactosyltransferase GALT6)
- LOC4342645 (hydroxyproline O-galactosyltransferase GALT6)
- LOC4344592 (hydroxyproline O-galactosyltransferase GALT2)
- LOC_Os03g48610

MapMan bin: Cell wall organisation > cell wall proteins > hydroxyproline-rich glycoprotein activities > arabinogalactan-protein activities > arabinogalactan protein glycosylation > hydroxyproline O-galactosyltransferase (GALT)
Identifier: 21.4.1.1.5.1
Parent bin: Cell wall organisation > cell wall proteins > hydroxyproline-rich glycoprotein activities > arabinogalactan-protein activities > arabinogalactan protein glycosylation
